Organism: Mus musculus (translated from human by orthology)
Evidence: text mining, prediction, high-throughput screens or automatic expansion of pathway diagrams; not curated as such by hand

Text-mined or predicted regulation:
- Transcription factors without a cited paper, each regulates transcription of [this gene product]: Cebpa, Ctcf, Ets1, Foxa1, Stat1, Tfap2c [PAZAR, DoRothEA confidence D]; Cebpb, Ep300 [ENCODE-distal]; Tgif2 [ReMap, DoRothEA confidence D]

Target: Zfand1
Identifier: Q8BFR6
Protein name: AN1-type zinc finger protein 1